XMP biosynthesis via de novo pathway in Paracoccus sigandri

Class: Purine metabolism. Proteins placed by automatic annotation (unreviewed entries).

Sub-pathway: XMP from IMP
Step 1 of 1: IMP dehydrogenase (EC 1.1.1.205). Genes: guaB (D3P05_19985, A0A418ZXI9)
  IMP + NAD(+) + H2O = XMP + NADH + H(+) [RHEA:11708]
